Purine salvage in Eleftheria terrae P9846-PB

Genome GCF_030419005.1 (Betaproteobacteria); 2 of 5 orthologous groups present.

- Apt, Adenine/guanine phosphoribosyltransferases (COG0503; EC 2.4.2.7): N7L95_RS15495 (WP_301256147.1, 179 aa)
  AMP + diphosphate = 5-phospho-alpha-D-ribose 1-diphosphate + adenine
- Hpt1, Hypoxanthine phosphoribosyltransferase (COG2236; EC  2.4.2.8;EC 2.4.2.22): N7L95_RS04560 (WP_301258632.1, 173 aa)
  IMP + diphosphate = hypoxanthine + 5-phospho-alpha-D-ribose 1-diphosphate; XMP + diphosphate = xanthine + 5-phospho-alpha-D-ribose 1-diphosphate
Not found in this genome: DeoD (COG0813), XapA (COG0005), HptA (COG0634)
